# Lysine biosynthesis - Corynebacterium pelargi
KEGG pathway cpeg00300
Organism: Corynebacterium pelargi (Prokaryotes > Bacteria > Actinomycetota > Corynebacterium)
Derived from the reference map by orthology, which does not show that the pathway is active here.
Class: Metabolism > Amino acid metabolism

Lysine biosynthesis, succinyl-DAP pathway, aspartate => lysine (module M00016, complete in this genome)
(1) L-Aspartate => 4-Phospho-L-aspartate. ATP + L-Aspartate <=> ADP + 4-Phospho-L-aspartate (R00480, EC 2.7.2.4). Catalysed by aspartate kinase: lysC (CPELA_10405).
(2) 4-Phospho-L-aspartate => L-Aspartate 4-semialdehyde. L-Aspartate 4-semialdehyde + Orthophosphate + NADP+ <=> 4-Phospho-L-aspartate + NADPH + H+ (R02291, EC 1.2.1.11). Catalysed by aspartate-semialdehyde dehydrogenase: asd (CPELA_10400).
(3) L-Aspartate 4-semialdehyde => (2S,4S)-4-Hydroxy-2,3,4,5-tetrahydrodipicolinate. L-Aspartate 4-semialdehyde + Pyruvate <=> (2S,4S)-4-Hydroxy-2,3,4,5-tetrahydrodipicolinate + H2O (R10147, EC 4.3.3.7). Catalysed by 4-hydroxy-tetrahydrodipicolinate synthase: dapA1 (CPELA_04555), dapA2 (CPELA_09245).
(4) (2S,4S)-4-Hydroxy-2,3,4,5-tetrahydrodipicolinate => 2,3,4,5-Tetrahydrodipicolinate. 2,3,4,5-Tetrahydrodipicolinate + NAD+ + H2O <=> (2S,4S)-4-Hydroxy-2,3,4,5-tetrahydrodipicolinate + NADH + H+ (R04198, EC 1.17.1.8). Catalysed by 4-hydroxy-tetrahydrodipicolinate reductase: dapB (CPELA_04545). Alternatively: 2,3,4,5-Tetrahydrodipicolinate + NADP+ + H2O <=> (2S,4S)-4-Hydroxy-2,3,4,5-tetrahydrodipicolinate + NADPH + H+ (R04199, EC 1.17.1.8). Catalysed by 4-hydroxy-tetrahydrodipicolinate reductase: dapB.
(5) 2,3,4,5-Tetrahydrodipicolinate => N-Succinyl-2-L-amino-6-oxoheptanedioate. Succinyl-CoA + 2,3,4,5-Tetrahydrodipicolinate + H2O <=> CoA + N-Succinyl-2-L-amino-6-oxoheptanedioate (R04365, EC 2.3.1.117). Catalysed by 2,3,4,5-tetrahydropyridine-2,6-dicarboxylate N-succinyltransferase: dapD1 (CPELA_06995), dapD2 (CPELA_07005).
(6) N-Succinyl-2-L-amino-6-oxoheptanedioate <=> N-Succinyl-LL-2,6-diaminoheptanedioate. N-Succinyl-LL-2,6-diaminoheptanedioate + 2-Oxoglutarate <=> N-Succinyl-2-L-amino-6-oxoheptanedioate + L-Glutamate (R04475, EC 2.6.1.17). Catalysed by acetylornithine/N-succinyldiaminopimelate aminotransferase: argD (CPELA_06030); N-succinyldiaminopimelate aminotransferase: dapC (CPELA_07915).
(7) N-Succinyl-LL-2,6-diaminoheptanedioate => LL-2,6-Diaminoheptanedioate. N-Succinyl-LL-2,6-diaminoheptanedioate + H2O <=> Succinate + LL-2,6-Diaminoheptanedioate (R02734, EC 3.5.1.18). Catalysed by succinyl-diaminopimelate desuccinylase: dapE3 (CPELA_06990).
(8) LL-2,6-Diaminoheptanedioate <=> meso-2,6-Diaminoheptanedioate (R02735, EC 5.1.1.7). Catalysed by diaminopimelate epimerase: dapF (CPELA_04645).
(9) meso-2,6-Diaminoheptanedioate => L-Lysine. meso-2,6-Diaminoheptanedioate <=> L-Lysine + CO2 (R00451, EC 4.1.1.20). Catalysed by diaminopimelate decarboxylase: lysA1 (CPELA_03230), lysA2 (CPELA_06720).

Further reactions
meso-2,6-Diaminoheptanedioate => UDP-N-acetylmuramoyl-L-alanyl-gamma-D-glutamyl-meso-2,6-diaminopimelate. ATP + UDP-N-acetylmuramoyl-L-alanyl-D-glutamate + meso-2,6-Diaminoheptanedioate <=> ADP + Orthophosphate + UDP-N-acetylmuramoyl-L-alanyl-gamma-D-glutamyl-meso-2,6-diaminopimelate (R02788, EC 6.3.2.13). Catalysed by UDP-N-acetylmuramoyl-L-alanyl-D-glutamate--2,6-diaminopimelate ligase: murE (CPELA_03780).
UDP-N-acetylmuramoyl-L-alanyl-gamma-D-glutamyl-meso-2,6-diaminopimelate => UDP-N-acetylmuramoyl-L-alanyl-D-glutamyl-6-carboxy-L-lysyl-D-alanyl-D-alanine. ATP + UDP-N-acetylmuramoyl-L-alanyl-gamma-D-glutamyl-meso-2,6-diaminopimelate + D-Alanyl-D-alanine <=> ADP + Orthophosphate + UDP-N-acetylmuramoyl-L-alanyl-D-glutamyl-6-carboxy-L-lysyl-D-alanyl-D-alanine (R04617, EC 6.3.2.10). Catalysed by UDP-N-acetylmuramoyl-tripeptide--D-alanyl-D-alanine ligase: murF (CPELA_03785).
L-Homoserine <=> L-Aspartate 4-semialdehyde. L-Homoserine + NAD+ <=> L-Aspartate 4-semialdehyde + NADH + H+ (R01773, EC 1.1.1.3). Catalysed by homoserine dehydrogenase: hom (CPELA_06715).
L-Homoserine <=> L-Aspartate 4-semialdehyde. L-Homoserine + NADP+ <=> L-Aspartate 4-semialdehyde + NADPH + H+ (R01775, EC 1.1.1.3). Catalysed by homoserine dehydrogenase: hom.

Modules complete in this genome
Lysine biosynthesis, succinyl-DAP pathway, aspartate => lysine (M00016)
